# 5 > 2 > 4 > 6

Organism: Solanum tuberosum
Source: MapMan bin assignment (Mercator4 v7, UniTato)

Genes assigned to this bin (3):
- Soltu.DM.08G026980
- Soltu.DM.08G000030
- Soltu.DM.12G007800

Identifier: 5.2.4.6
Parent bin: Lipid metabolism > glycerolipid metabolism > phosphatidylcholine biosynthesis
